Clusters of the STRING functional association network
Organism: Kosakonia cowanii

Glucose transmembrane transport, and Phosphoenolpyruvate-dependent sugar phosphotransferase system, EIIA 1: APZ05640.1 (PTS N-acetylglucosamine transporter subunit IICB); APZ06133.1 (PTS glucose transporter subunit IIBC); APZ06367.1 (PTS sugar transporter subunit IIBC); APZ07498.1 (Phosphocarrier protein HPr); APZ07500.1 (PTS glucose transporter subunit IIA)
Amino sugar catabolic process, and Glucokinase: murQ (Hypothetical protein); APZ04033.1 (PTS N-acetylmuramic acid transporter subunits IIBC); nanE (N-acetylmannosamine-6-phosphate 2-epimerase); APZ05755.1 (PTS N-acetyl glucosamine transporter subunit IIABC); nagK (N-acetylglucosamine kinase); APZ06832.1 (N-acetylmuramic acid 6-phosphate etherase)
Mixed, incl. Sucrose metabolic process, and mannose-6-phosphate isomerase activity: APZ04447.1 (Aminoimidazole riboside kinase); APZ04448.1 (PTS sucrose transporter subunit IIBC); APZ04449.1 (Glycosyl hydrolase family 32); APZ05491.1 (Fructokinase); APZ06373.1 (Mannose-6-phosphate isomerase); APZ06790.1 (Glycosyl hydrolase family 32); BWI95_18600 (Hypothetical protein); APZ06909.1 (PTS mannose/fructose/sorbose transporter subunit IIC); APZ06910.1 (PTS mannose transporter subunit IID); APZ07137.1 (Mannose-6-phosphate isomerase)
Sucrose metabolic process, and Hexokinase activity: APZ04447.1 (Aminoimidazole riboside kinase); APZ04448.1 (PTS sucrose transporter subunit IIBC); APZ04449.1 (Glycosyl hydrolase family 32); APZ05491.1 (Fructokinase); APZ06790.1 (Glycosyl hydrolase family 32)
mannose-6-phosphate isomerase activity, and Fructose and mannose metabolism: APZ06373.1 (Mannose-6-phosphate isomerase); BWI95_18600 (Hypothetical protein); APZ06909.1 (PTS mannose/fructose/sorbose transporter subunit IIC); APZ06910.1 (PTS mannose transporter subunit IID); APZ07137.1 (Mannose-6-phosphate isomerase)
Mixed, incl. N-acetylglucosamine metabolic process, and ROK family: glmM (Phosphoglucosamine mutase); glmU (UDP-N-acetylglucosamine diphosphorylase/glucosamine-1-phosphate N-acet); glmS (Glutamine--fructose-6-phosphate transaminase (isomerizing)); APZ05751.1 (UMP phosphatase); APZ05752.1 (Transcriptional regulator); APZ05753.1 (N-acetylglucosamine-6-phosphate deacetylase); nagB (Glucosamine-6-phosphate deaminase)
Starch and sucrose metabolism: APZ03711.1 (PTS sugar transporter subunit IIB); APZ03712.1 (PTS lactose/cellobiose transporter subunit IIA); APZ04002.1 (PTS cellobiose transporter subunit IIC); APZ04497.1 (PTS cellobiose/arbutin/salicin transporter subunit IIBC); APZ04498.1 (6-phospho-beta-glucosidase); APZ04527.1 (6-phospho-beta-glucosidase); APZ04591.1 (6-phospho-beta-glucosidase); APZ04592.1 (PTS lactose transporter subunit IIC); APZ04658.1 (6-phospho-beta-glucosidase); APZ05024.1 (PTS lactose/cellobiose transporter subunit IIA); APZ05025.1 (6-phospho-beta-glucosidase); APZ05026.1 (PTS cellobiose transporter subunit IIC); APZ05027.1 (PTS sugar transporter subunit IIB); ascB (6-phospho-beta-glucosidase); APZ05851.1 (6-phospho-beta-glucosidase); ascB-2 (6-phospho-beta-glucosidase); APZ05877.1 (PTS cellobiose transporter subunit IIC); APZ05881.1 (Alpha-glucosidase); APZ06252.1 (D-hexose-6-phosphate mutarotase); bglX (Beta-glucosidase); APZ07383.1 (6-phospho-beta-glucosidase); glk (Glucokinase)
Starch and sucrose metabolism: APZ03711.1 (PTS sugar transporter subunit IIB); APZ03712.1 (PTS lactose/cellobiose transporter subunit IIA); APZ04002.1 (PTS cellobiose transporter subunit IIC); APZ04497.1 (PTS cellobiose/arbutin/salicin transporter subunit IIBC); APZ04498.1 (6-phospho-beta-glucosidase); APZ04527.1 (6-phospho-beta-glucosidase); APZ04591.1 (6-phospho-beta-glucosidase); APZ04592.1 (PTS lactose transporter subunit IIC); APZ05024.1 (PTS lactose/cellobiose transporter subunit IIA); APZ05026.1 (PTS cellobiose transporter subunit IIC); APZ05027.1 (PTS sugar transporter subunit IIB); APZ05877.1 (PTS cellobiose transporter subunit IIC); APZ07383.1 (6-phospho-beta-glucosidase)
Mixed, incl. PTS system, Lactose/Cellobiose specific IIA subunit, and PTS system, Lactose/Cellobiose specific IIB subunit: APZ03711.1 (PTS sugar transporter subunit IIB); APZ03712.1 (PTS lactose/cellobiose transporter subunit IIA); APZ04002.1 (PTS cellobiose transporter subunit IIC); APZ04592.1 (PTS lactose transporter subunit IIC); APZ05024.1 (PTS lactose/cellobiose transporter subunit IIA); APZ05027.1 (PTS sugar transporter subunit IIB); APZ05877.1 (PTS cellobiose transporter subunit IIC)
Glycosyl hydrolase family 1, and Galactose mutarotase-like: APZ05025.1 (6-phospho-beta-glucosidase); APZ05851.1 (6-phospho-beta-glucosidase); ascB-2 (6-phospho-beta-glucosidase); APZ05881.1 (Alpha-glucosidase); bglX (Beta-glucosidase)
Mixed, incl. Phosphotransferase system (PTS), and D-tagatose 6-phosphate catabolic process: srlE (PTS glucitol/sorbitol transporter subunit IIB); APZ04487.1 (Catalyzes the conversion of sorbitol 6-phosphate into fructose 6-phosp); gutM (Transcriptional regulator GutM); srlR (Transcriptional regulator); ptsP (Phosphoenolpyruvate--protein phosphotransferase PtsP); APZ04841.1 (Class II aldolase, tagatose bisphosphate family); gatZ (D-tagatose-bisphosphate aldolase, class II, non-catalytic subunit); APZ04843.1 (PTS galactitol transporter subunit IIA); APZ04844.1 (PTS galactitol transporter subunit IIB); APZ04845.1 (PTS galactitol transporter subunit IIC); APZ04846.1 (Galactitol-1-phosphate 5-dehydrogenase); APZ04847.1 (Transcriptional regulator); APZ04903.1 (Ribosomal subunit interface protein); ptsN (PTS IIA-like nitrogen regulatory protein PtsN); rapZ (RNase adaptor protein RapZ); APZ04906.1 (Phosphocarrier protein NPr); APZ05103.1 (Hypothetical protein); APZ07611.1 (MltR family transcriptional regulator); mtlD (Mannitol-1-phosphate 5-dehydrogenase); APZ05105.1 (PTS mannitol transporter subunit IICBA); hxpB (2-deoxyglucose-6-phosphatase); APZ07285.1 (PTS fructose transporter subunit IIBC); APZ07286.1 (1-phosphofructokinase); APZ07287.1 (Bifunctional PTS fructose transporter subunit IIA/HPr protein); APZ07357.1 (Sugar phosphatase); ptsI (Phosphoenolpyruvate--protein phosphotransferase)
Mixed, incl. Phosphoenolpyruvate-dependent sugar phosphotransferase system, EIIA 2, and PEP-utilising enzyme, N-terminal: ptsP (Phosphoenolpyruvate--protein phosphotransferase PtsP); APZ04903.1 (Ribosomal subunit interface protein); ptsN (PTS IIA-like nitrogen regulatory protein PtsN); rapZ (RNase adaptor protein RapZ); APZ04906.1 (Phosphocarrier protein NPr); APZ05103.1 (Hypothetical protein); APZ07611.1 (MltR family transcriptional regulator); mtlD (Mannitol-1-phosphate 5-dehydrogenase); APZ05105.1 (PTS mannitol transporter subunit IICBA); hxpB (2-deoxyglucose-6-phosphatase); APZ07285.1 (PTS fructose transporter subunit IIBC); APZ07286.1 (1-phosphofructokinase); APZ07287.1 (Bifunctional PTS fructose transporter subunit IIA/HPr protein); APZ07357.1 (Sugar phosphatase); ptsI (Phosphoenolpyruvate--protein phosphotransferase)
Mixed, incl. Cytosolic ribosome, and PEP-utilising enzyme, N-terminal: ptsP (Phosphoenolpyruvate--protein phosphotransferase PtsP); APZ04903.1 (Ribosomal subunit interface protein); ptsN (PTS IIA-like nitrogen regulatory protein PtsN); rapZ (RNase adaptor protein RapZ); APZ04906.1 (Phosphocarrier protein NPr)
Mixed, incl. SpoU rRNA Methylase family, and RNA pseudouridylate synthase: APZ03688.1 (tRNA/rRNA methyltransferase); engB (YihA family ribosome biogenesis GTP-binding protein); rluA (Bifunctional tRNA pseudouridine(32) synthase/ribosomal large subunit p); APZ04122.1 (Hypothetical protein); rlmB (23S rRNA (guanosine(2251)-2'-O)-methyltransferase); rluD (23S rRNA pseudouridine(1911/1915/1917) synthase); obgE (Obg family GTPase CgtA); mnmG (tRNA uridine-5-carboxymethylaminomethyl(34) synthesis enzyme MnmG); rsmG (16S rRNA methyltransferase G); mnmE (tRNA modification GTPase); recG (DNA helicase RecG); trmH (tRNA (guanosine(18)-2'-O)-methyltransferase TrmH); APZ05060.1 (Bifunctional GTP diphosphokinase/guanosine-3',5'-bis(diphosphate) 3'-d); gmk (Guanylate kinase); rlpA (Rare lipoprotein A); rlmH (23S rRNA (pseudouridine(1915)-N(3))-methyltransferase RlmH); rsfS (Ribosome silencing factor RsfS); rluC (Hypothetical protein)
Mixed, incl. Haloacid dehalogenase-like hydrolase, and Polyol transmembrane transporter activity: APZ05103.1 (Hypothetical protein); APZ07611.1 (MltR family transcriptional regulator); mtlD (Mannitol-1-phosphate 5-dehydrogenase); APZ05105.1 (PTS mannitol transporter subunit IICBA); hxpB (2-deoxyglucose-6-phosphatase); APZ07357.1 (Sugar phosphatase)
Mixed, incl. D-tagatose 6-phosphate catabolic process, and DeoR C terminal sensor domain: srlE (PTS glucitol/sorbitol transporter subunit IIB); APZ04487.1 (Catalyzes the conversion of sorbitol 6-phosphate into fructose 6-phosp); gutM (Transcriptional regulator GutM); srlR (Transcriptional regulator); APZ04841.1 (Class II aldolase, tagatose bisphosphate family); gatZ (D-tagatose-bisphosphate aldolase, class II, non-catalytic subunit); APZ04843.1 (PTS galactitol transporter subunit IIA); APZ04844.1 (PTS galactitol transporter subunit IIB); APZ04845.1 (PTS galactitol transporter subunit IIC); APZ04846.1 (Galactitol-1-phosphate 5-dehydrogenase); APZ04847.1 (Transcriptional regulator)
Mixed, incl. RNA pseudouridylate synthase, and RNA 2-O ribose methyltransferase substrate binding: APZ03688.1 (tRNA/rRNA methyltransferase); engB (YihA family ribosome biogenesis GTP-binding protein); rluA (Bifunctional tRNA pseudouridine(32) synthase/ribosomal large subunit p); APZ04122.1 (Hypothetical protein); rlmB (23S rRNA (guanosine(2251)-2'-O)-methyltransferase); rluD (23S rRNA pseudouridine(1911/1915/1917) synthase); obgE (Obg family GTPase CgtA); mnmG (tRNA uridine-5-carboxymethylaminomethyl(34) synthesis enzyme MnmG); rsmG (16S rRNA methyltransferase G); mnmE (tRNA modification GTPase); rluC (Hypothetical protein)
Mixed, incl. D-tagatose 6-phosphate catabolic process, and Regulation of kinase activity: APZ04841.1 (Class II aldolase, tagatose bisphosphate family); gatZ (D-tagatose-bisphosphate aldolase, class II, non-catalytic subunit); APZ04843.1 (PTS galactitol transporter subunit IIA); APZ04844.1 (PTS galactitol transporter subunit IIB); APZ04845.1 (PTS galactitol transporter subunit IIC); APZ04846.1 (Galactitol-1-phosphate 5-dehydrogenase)
Mixed, incl. Pentose and glucuronate interconversions, and Galactose metabolic process: rhaT (Rhamnose/proton symporter RhaT); rhaB (Rhamnulokinase); rhaA (L-rhamnose isomerase); rhaD (Rhamnulose-1-phosphate aldolase); rhaM (L-rhamnose mutarotase); aroP (Aromatic amino acid transporter AroP); APZ03882.1 (MFS transporter); APZ03883.1 (alpha-N-arabinofuranosidase); araB (Ribulokinase); araA (L-arabinose isomerase); araD (L-ribulose-5-phosphate 4-epimerase); APZ04249.1 (Glycoside hydrolase 105 family protein); APZ04250.1 (Hypothetical protein); APZ07566.1 (Hypothetical protein); APZ04256.1 (Dehydrogenase); APZ04336.1 (Gluconolactonase); APZ04600.1 (MFS transporter); APZ04603.1 (Oligogalacturonate lyase); APZ04741.1 (Derived by automated computational analysis using gene prediction meth); APZ04770.1 (Glucuronyl hydrolase); APZ04771.1 (MFS transporter); APZ04772.1 (Hypothetical protein); APZ04974.1 (Pectate lyase); APZ05015.1 (Hypothetical protein); APZ05054.1 (Glycoside-pentoside-hexuronide family transporter); yicI (Alpha-xylosidase); APZ05113.1 (XylR family transcriptional regulator); xylA (Xylose isomerase); xylB (Xylulokinase); lacZ (beta-D-galactosidase); APZ05699.1 (Alpha-glucosidase/alpha-galactosidase); galM (Galactose-1-epimerase); galK (Galactokinase); galT (Galactose-1-phosphate uridylyltransferase); galE (UDP-glucose 4-epimerase); APZ05809.1 (Site-2 protease family protein); APZ05810.1 (Hypothetical protein); APZ05819.1 (acyl-CoA thioesterase); APZ06306.1 (MFS transporter); APZ06307.1 (Beta-glucosidase); APZ06565.1 (Beta-galactosidase); APZ07017.1 (Glycoside hydrolase 105 family protein); APZ07018.1 (MFS transporter); APZ07046.1 (Hypothetical protein); APZ07229.1 (Beta-galactosidase); APZ07230.1 (Galactosidase)
RNA 2-O ribose methyltransferase substrate binding, and RNA pseudouridylate synthase: APZ03688.1 (tRNA/rRNA methyltransferase); engB (YihA family ribosome biogenesis GTP-binding protein); rluA (Bifunctional tRNA pseudouridine(32) synthase/ribosomal large subunit p); rlmB (23S rRNA (guanosine(2251)-2'-O)-methyltransferase); rluC (Hypothetical protein)
Monosaccharide metabolic process, and Galactosidase activity: rhaT (Rhamnose/proton symporter RhaT); rhaB (Rhamnulokinase); rhaA (L-rhamnose isomerase); rhaD (Rhamnulose-1-phosphate aldolase); rhaM (L-rhamnose mutarotase); araB (Ribulokinase); araA (L-arabinose isomerase); araD (L-ribulose-5-phosphate 4-epimerase); APZ04256.1 (Dehydrogenase); APZ04336.1 (Gluconolactonase); APZ04600.1 (MFS transporter); APZ05015.1 (Hypothetical protein); APZ05054.1 (Glycoside-pentoside-hexuronide family transporter); yicI (Alpha-xylosidase); APZ05113.1 (XylR family transcriptional regulator); xylA (Xylose isomerase); xylB (Xylulokinase); lacZ (beta-D-galactosidase); APZ05699.1 (Alpha-glucosidase/alpha-galactosidase); galM (Galactose-1-epimerase); galK (Galactokinase); galT (Galactose-1-phosphate uridylyltransferase); galE (UDP-glucose 4-epimerase); APZ05809.1 (Site-2 protease family protein); APZ05810.1 (Hypothetical protein); APZ06306.1 (MFS transporter); APZ06307.1 (Beta-glucosidase); APZ06565.1 (Beta-galactosidase); APZ07229.1 (Beta-galactosidase); APZ07230.1 (Galactosidase)
Mixed, incl. Galactose metabolic process, and Galactosidase activity: APZ04256.1 (Dehydrogenase); APZ04336.1 (Gluconolactonase); APZ05015.1 (Hypothetical protein); APZ05054.1 (Glycoside-pentoside-hexuronide family transporter); yicI (Alpha-xylosidase); lacZ (beta-D-galactosidase); APZ05699.1 (Alpha-glucosidase/alpha-galactosidase); galM (Galactose-1-epimerase); galK (Galactokinase); galT (Galactose-1-phosphate uridylyltransferase); galE (UDP-glucose 4-epimerase); APZ05809.1 (Site-2 protease family protein); APZ05810.1 (Hypothetical protein); APZ06306.1 (MFS transporter); APZ06307.1 (Beta-glucosidase); APZ06565.1 (Beta-galactosidase); APZ07229.1 (Beta-galactosidase); APZ07230.1 (Galactosidase)
Mixed, incl. Galactosidase activity, and Gluconolactonase activity: APZ04256.1 (Dehydrogenase); APZ04336.1 (Gluconolactonase); APZ05015.1 (Hypothetical protein); APZ05054.1 (Glycoside-pentoside-hexuronide family transporter); yicI (Alpha-xylosidase); lacZ (beta-D-galactosidase); APZ05699.1 (Alpha-glucosidase/alpha-galactosidase); APZ06306.1 (MFS transporter); APZ06307.1 (Beta-glucosidase); APZ06565.1 (Beta-galactosidase); APZ07229.1 (Beta-galactosidase); APZ07230.1 (Galactosidase)
Galactosidase activity, and Gluconolactonase activity: APZ04336.1 (Gluconolactonase); APZ05015.1 (Hypothetical protein); lacZ (beta-D-galactosidase); APZ05699.1 (Alpha-glucosidase/alpha-galactosidase); APZ06565.1 (Beta-galactosidase); APZ07229.1 (Beta-galactosidase)
Galactose metabolic process, and Metalloendopeptidase activity: galM (Galactose-1-epimerase); galK (Galactokinase); galT (Galactose-1-phosphate uridylyltransferase); galE (UDP-glucose 4-epimerase); APZ05809.1 (Site-2 protease family protein); APZ05810.1 (Hypothetical protein)
Monosaccharide catabolic process, and Xylose metabolism: rhaT (Rhamnose/proton symporter RhaT); rhaB (Rhamnulokinase); rhaA (L-rhamnose isomerase); rhaD (Rhamnulose-1-phosphate aldolase); rhaM (L-rhamnose mutarotase); araB (Ribulokinase); araA (L-arabinose isomerase); araD (L-ribulose-5-phosphate 4-epimerase); APZ04600.1 (MFS transporter); APZ05113.1 (XylR family transcriptional regulator); xylA (Xylose isomerase); xylB (Xylulokinase)
Rhamnose catabolic process, and Hexose transmembrane transport: rhaT (Rhamnose/proton symporter RhaT); rhaB (Rhamnulokinase); rhaA (L-rhamnose isomerase); rhaD (Rhamnulose-1-phosphate aldolase); rhaM (L-rhamnose mutarotase)
Mixed, incl. Glycosyl Hydrolase Family 88, and Pectinesterase: APZ04249.1 (Glycoside hydrolase 105 family protein); APZ04250.1 (Hypothetical protein); APZ07566.1 (Hypothetical protein); APZ04603.1 (Oligogalacturonate lyase); APZ04741.1 (Derived by automated computational analysis using gene prediction meth); APZ04770.1 (Glucuronyl hydrolase); APZ04771.1 (MFS transporter); APZ04772.1 (Hypothetical protein); APZ04974.1 (Pectate lyase); APZ05819.1 (acyl-CoA thioesterase); APZ07017.1 (Glycoside hydrolase 105 family protein); APZ07018.1 (MFS transporter); APZ07046.1 (Hypothetical protein)
Glycosyl Hydrolase Family 88, and MFS_1 like family: APZ04770.1 (Glucuronyl hydrolase); APZ04771.1 (MFS transporter); APZ04772.1 (Hypothetical protein); APZ07017.1 (Glycoside hydrolase 105 family protein); APZ07018.1 (MFS transporter)
Pectinesterase, and Parallel beta-helix repeats: APZ04603.1 (Oligogalacturonate lyase); APZ04741.1 (Derived by automated computational analysis using gene prediction meth); APZ04974.1 (Pectate lyase); APZ05819.1 (acyl-CoA thioesterase); APZ07046.1 (Hypothetical protein)
DeoR C terminal sensor domain, and Glutathione S-transferase, C-terminal domain: APZ04744.1 (Hypothetical protein); APZ04745.1 (Thiol:disulfide oxidoreductase); APZ04746.1 (Transcriptional regulator); deoR (DNA-binding transcriptional repressor DeoR); APZ06684.1 (Hypothetical protein); APZ06685.1 (DeoR family transcriptional regulator)
Periplasmic binding protein-like domain, and Structural constituent of chromatin: APZ03698.1 (Hypothetical protein); APZ03699.1 (DNA-binding protein); APZ03700.1 (Hypothetical protein); nfi (Endonuclease V); cytR (DNA-binding transcriptional regulator CytR); APZ03912.1 (DNA-binding transcriptional regulator FruR); treR (Trehalose operon repressor); APZ04251.1 (LacI family transcriptional regulator); APZ04450.1 (Transcriptional regulator); csrA (Carbon storage regulator); APZ04496.1 (Transcriptional regulator); galR (Transcriptional regulator GalR); rbsR (Transcriptional regulator RbsR); APZ05028.1 (LacI family transcriptional regulator); APZ05135.1 (LacI family transcriptional regulator); gntR (Transcriptional regulator); APZ05301.1 (cAMP-activated global transcriptional regulator CRP); APZ05554.1 (DNA-binding protein HU); treR-2 (Trehalose operon repressor); lacI (Transcriptional repressor of lac operon); APZ05639.1 (LacI family transcriptional regulator); APZ05883.1 (LacI family transcriptional regulator); ihfB (Integration host factor subunit beta); ihfA (Integration host factor subunit alpha); APZ06791.1 (MFS transporter); APZ06792.1 (Transcriptional regulator); lacI-2 (Transposase); galS (DNA-binding transcriptional regulator GalS)
Periplasmic binding protein-like domain: cytR (DNA-binding transcriptional regulator CytR); APZ03912.1 (DNA-binding transcriptional regulator FruR); treR (Trehalose operon repressor); APZ04251.1 (LacI family transcriptional regulator); APZ04450.1 (Transcriptional regulator); APZ04496.1 (Transcriptional regulator); galR (Transcriptional regulator GalR); APZ05028.1 (LacI family transcriptional regulator); APZ05135.1 (LacI family transcriptional regulator); gntR (Transcriptional regulator); APZ05301.1 (cAMP-activated global transcriptional regulator CRP); treR-2 (Trehalose operon repressor); lacI (Transcriptional repressor of lac operon); APZ05639.1 (LacI family transcriptional regulator); APZ05883.1 (LacI family transcriptional regulator); lacI-2 (Transposase); galS (DNA-binding transcriptional regulator GalS)
Periplasmic binding protein-like domain: APZ03912.1 (DNA-binding transcriptional regulator FruR); APZ04251.1 (LacI family transcriptional regulator); APZ04450.1 (Transcriptional regulator); galR (Transcriptional regulator GalR); APZ05028.1 (LacI family transcriptional regulator); APZ05135.1 (LacI family transcriptional regulator); gntR (Transcriptional regulator); treR-2 (Trehalose operon repressor); lacI (Transcriptional repressor of lac operon); APZ05639.1 (LacI family transcriptional regulator); APZ05883.1 (LacI family transcriptional regulator); galS (DNA-binding transcriptional regulator GalS)
Periplasmic binding protein-like domain: galR (Transcriptional regulator GalR); APZ05135.1 (LacI family transcriptional regulator); treR-2 (Trehalose operon repressor); lacI (Transcriptional repressor of lac operon); APZ05883.1 (LacI family transcriptional regulator); galS (DNA-binding transcriptional regulator GalS)
Mixed, incl. Response to hexose, and Bacterial regulatory proteins, lacI family: APZ03912.1 (DNA-binding transcriptional regulator FruR); APZ04251.1 (LacI family transcriptional regulator); APZ04450.1 (Transcriptional regulator); APZ05028.1 (LacI family transcriptional regulator); gntR (Transcriptional regulator); APZ05639.1 (LacI family transcriptional regulator)
Structural constituent of chromatin, and Positive regulation of translation: APZ03698.1 (Hypothetical protein); APZ03699.1 (DNA-binding protein); APZ03700.1 (Hypothetical protein); nfi (Endonuclease V); csrA (Carbon storage regulator); APZ05554.1 (DNA-binding protein HU); ihfB (Integration host factor subunit beta); ihfA (Integration host factor subunit alpha)
Mixed, incl. Monocarboxylic acid catabolic process, and This entry represents the C-terminal ligand binding domain of many members of the GntR family. This domain probably binds to a range of effector molecules that regulate the transcription of genes through the action of the N-terminal DNA-binding ...: pdhR (Transcriptional regulator PdhR); kdgT (2-keto-3-deoxygluconate transporter); APZ04589.1 (GNAT family N-acetyltransferase); APZ04590.1 (Transcriptional regulator); APZ04594.1 (Aspartate/glutamate racemase); APZ04595.1 (Cupin); kduD (2-deoxy-D-gluconate 3-dehydrogenase); kduI (5-dehydro-4-deoxy-D-glucuronate isomerase); uxuA (Mannonate dehydratase); APZ04783.1 (Hypothetical protein); APZ04784.1 (TRAP transporter small permease protein); APZ04785.1 (C4-dicarboxylate ABC transporter); APZ04821.1 (Altronate hydrolase); uxaC (Uronate isomerase); APZ04823.1 (MFS transporter); exuR (Transcriptional regulator ExuR); APZ04825.1 (DedA family protein); mzrA (EnvZ/OmpR regulon moderator); BWI95_07740 (Hypothetical protein); APZ04952.1 (MFS transporter); APZ04999.1 (Sugar-phosphatase); APZ05000.1 (Transcriptional regulator); APZ05001.1 (2-oxo-3-deoxygalactonate kinase); APZ05002.1 (2-dehydro-3-deoxy-6-phosphogalactonate aldolase); dgoD (Galactonate dehydratase); APZ05004.1 (MFS transporter); APZ05005.1 (Hypothetical protein); APZ05132.1 (MFS transporter); APZ05133.1 (2-dehydro-3-deoxygluconokinase); APZ05134.1 (Xylose isomerase); APZ05168.1 (Ketodeoxygluconokinase); APZ05588.1 (Starvation-sensing protein RspA); APZ05882.1 (MFS transporter); kduD-2 (2-deoxy-D-gluconate 3-dehydrogenase); APZ06417.1 (D-mannonate oxidoreductase); APZ06419.1 (GntR family transcriptional regulator); uxaB (Altronate oxidoreductase); APZ06541.1 (GntR family transcriptional regulator); APZ06806.1 (MFS transporter); APZ06807.1 (Enolase); APZ06808.1 (Dihydrodipicolinate synthase family protein); APZ06809.1 (2-keto-3-deoxy-galactonokinase); APZ06810.1 (2-dehydro-3-deoxyphosphogluconate aldolase); eda (Keto-deoxy-phosphogluconate aldolase); edd (Phosphogluconate dehydratase); uxuA-2 (Elongation factor P-like protein YeiP); APZ07290.1 (Fructuronate reductase)
Mixed, incl. Monocarboxylic acid catabolic process, and Mandelate racemase / muconate lactonizing enzyme, N-terminal domain: kdgT (2-keto-3-deoxygluconate transporter); kduD (2-deoxy-D-gluconate 3-dehydrogenase); kduI (5-dehydro-4-deoxy-D-glucuronate isomerase); uxuA (Mannonate dehydratase); APZ04783.1 (Hypothetical protein); APZ04784.1 (TRAP transporter small permease protein); APZ04785.1 (C4-dicarboxylate ABC transporter); APZ04821.1 (Altronate hydrolase); uxaC (Uronate isomerase); APZ04999.1 (Sugar-phosphatase); APZ05000.1 (Transcriptional regulator); APZ05001.1 (2-oxo-3-deoxygalactonate kinase); APZ05002.1 (2-dehydro-3-deoxy-6-phosphogalactonate aldolase); dgoD (Galactonate dehydratase); APZ05004.1 (MFS transporter); APZ05005.1 (Hypothetical protein); APZ05132.1 (MFS transporter); APZ05133.1 (2-dehydro-3-deoxygluconokinase); APZ05134.1 (Xylose isomerase); APZ05168.1 (Ketodeoxygluconokinase); APZ05588.1 (Starvation-sensing protein RspA); kduD-2 (2-deoxy-D-gluconate 3-dehydrogenase); APZ06417.1 (D-mannonate oxidoreductase); uxaB (Altronate oxidoreductase); APZ06806.1 (MFS transporter); APZ06807.1 (Enolase); APZ06808.1 (Dihydrodipicolinate synthase family protein); APZ06809.1 (2-keto-3-deoxy-galactonokinase); APZ06810.1 (2-dehydro-3-deoxyphosphogluconate aldolase); eda (Keto-deoxy-phosphogluconate aldolase); edd (Phosphogluconate dehydratase); uxuA-2 (Elongation factor P-like protein YeiP); APZ07290.1 (Fructuronate reductase)
